PHAs Metabolism in Xanthomonas sacchari R1
Subsystem of EMBL GEMs Xanthomonas sacchari R1, a genome-scale metabolic model of Xanthomonas sacchari R1. It holds 10 reactions and 1 gene.
The model file names no subsystems; reactions are grouped by the subsystem or pathway that their identifiers have in BiGG, VMH, KEGG or MetaCyc, so a group may be only a fragment of its pathway.

reaction | equation | compartment | EC | gene rule | PMID
3 Hydroxyacyl ACPCoA Transacylase | (R)-3-Hydroxydecanoyl-[acyl-carrier protein] + CoA <-> Acyl carrier protein + (R)-Hydroxydecanoyl-CoA | cytosol | - | - | -
3 Hydroxyacyl ACPCoA Transacylase | (R)-3-Hydroxydodecanoyl-[acyl-carrier protein] + CoA <-> Acyl carrier protein + (R)-3-Hydroxydodecanoyl-CoA | cytosol | - | - | -
3 Hydroxyacyl ACPCoA Transacylase | (R)-3-Hydroxytetradecanoyl-[acyl-carrier protein] + CoA <-> Acyl carrier protein + (R)-3-hydroxytetradecanoyl-coa | cytosol | - | - | -
3 Hydroxyacyl ACPCoA Transacylase | (R)-3-Hydroxyhexanoyl-[acyl-carrier protein] + CoA <-> Acyl carrier protein + (R)-Hydroxyhexanoyl-CoA | cytosol | - | - | -
3 Hydroxyacyl ACPCoA Transacylase | (R)-3-Hydroxyoctanoyl-[acyl-carrier protein] + CoA <-> Acyl carrier protein + (R)-Hydroxyoctanoyl-CoA | cytosol | - | - | -
3R  3 Hydroxyacyl CoANADP oxidoreductase | 3-Oxooctanoyl-CoA + H+ + NADPH <-> NADP+ + (R)-Hydroxyoctanoyl-CoA | cytosol | 1.1.1.36 | WP_043092928.1 | -
3R  3 Hydroxyacyl CoANADP oxidoreductase | 3-Oxohexanoyl-CoA + H+ + NADPH <-> NADP+ + (R)-Hydroxyhexanoyl-CoA | cytosol | 1.1.1.36 | WP_043092928.1 | -
3R  3 Hydroxyacyl CoANADP oxidoreductase | 3-Oxotetradecanoyl-CoA + H+ + NADPH <-> NADP+ + (R)-3-hydroxytetradecanoyl-coa | cytosol | 1.1.1.36 | WP_043092928.1 | -
R  Hydroxyacyl CoANADP oxidoreductase | 3-Oxododecanoyl-CoA + H+ + NADPH <-> NADP+ + (R)-3-Hydroxydodecanoyl-CoA | cytosol | - | WP_043092928.1 | -
3R  3 Hydroxyacyl CoANADP oxidoreductase | 3-Oxodecanoyl-CoA + H+ + NADPH <-> NADP+ + (R)-Hydroxydecanoyl-CoA | cytosol | 1.1.1.36 | WP_043092928.1 | -